Organism: Methylobacterium mesophilicum SR1.6/6. Proteins placed by automatic annotation (unreviewed entries).

Member: anhydro-N-acetylmuramic acid kinase (EC 2.7.1.170). Genes: anmK (MMSR116_13890, A0A6B9FJS8)
  1,6-anhydro-N-acetyl-beta-muramate + ATP + H2O = N-acetyl-D-muramate 6-phosphate + ADP + H(+) [RHEA:24952]

Pathway: peptidoglycan recycling (cell wall biogenesis) in Methylobacterium mesophilicum SR1.6/6.
